Organism: Mus musculus (translated from human by orthology)
Evidence: text mining, prediction, high-throughput screens or automatic expansion of pathway diagrams; not curated as such by hand

Text-mined or predicted regulation:
Transcription factors without a cited paper, each regulates transcription of [this gene product]: Ahr, Nme2, Nr5a2, Pax8, Sox11, Zfp217 [ReMap, DoRothEA confidence D]; Cebpa, Ctcf, Egr1, Foxa1, Hnf4a, Prdm14, Stat1, Tal1, Tfap2c [PAZAR, DoRothEA confidence D]; Esr1, Gata3 [PAZAR, ReMap, DoRothEA confidence B]

Target: Malrd1
Identifier: A2AJX4
Protein name: MAM and LDL-receptor class A domain-containing protein 1